Organism: Oryza barthii
Source: PlantRegMap
Method: promoter scan with the factor's binding motif, no further support

Genes with the motif in their promoter (958):
OBART10G15350, EPlOBAG00000000356, OBART02G18730, OBART01G37210, OBART07G27460, OBART06G21500, OBART05G22600, OBART05G10260, OBART03G16070, OBART02G12870, OBART08G22610, OBART01G34150, OBART06G18330, OBART01G05480, OBART08G08780, OBART01G28470, EPlOBAG00000000328, OBART05G26560, OBART04G15440, OBART12G11790, EPlOBAG00000002062, OBART11G06550, OBART08G05110, OBART05G03700, OBART02G30990,
OBART03G27570, OBART10G01320, OBART09G00490, OBART06G25360, OBART06G09850, OBART06G19520, OBART07G22930, MCM7, OBART03G13460, OBART06G26520, OBART08G18830, OBART04G14070, OBART02G38370, OBART07G13790, OBART07G04960, OBART02G09070, OBART06G25340, OBART01G07400, OBART11G00290, OBART05G04070, OBART07G05690, OBART02G37290, OBART05G27360, OBART01G21020, OBART06G05470,
OBART04G28220, OBART10G19370, OBART04G20440, EPlOBAG00000002751, OBART07G13540, OBART01G13480, OBART11G17840, OBART11G22810, OBART05G25770, OBART03G19180, OBART03G17380, OBART03G29670, OBART05G22700, OBART03G28490, OBART01G05980, OBART02G13190, OBART04G21130, OBART12G03860, OBART01G21490, OBART06G24960, OBART01G16380, OBART11G17090, OBART01G41800, OBART06G05350, OBART01G40580,
OBART07G22480, OBART02G11040, OBART07G25290, OBART01G40010, OBART07G22900, OBART10G11690, OBART01G17610, OBART11G14570, OBART02G18250, OBART12G01500, OBART08G02400, OBART10G10380, OBART05G04170, OBART05G16540, OBART07G02350, OBART01G22410, OBART08G03760, OBART09G17980, OBART12G02740, OBART06G08720, OBART05G17230, OBART02G07050, OBART03G08170, OBART11G18040, OBART04G27960,
OBART09G10060, OBART02G05500, OBART03G11980, OBART02G01230, OBART05G20320, OBART03G19190, OBART12G16690, OBART05G18150, OBART12G05370, OBART12G03250, OBART03G12020, OBART08G10420, OBART04G20260, OBART10G00720, OBART03G02980, EPlOBAG00000000144, OBART04G07800, OBART01G04790, OBART08G09190, OBART02G29950, OBART03G09230, OBART01G27420, OBART05G18670, EPlOBAG00000002093, OBART09G01550,
OBART07G05550, OBART02G19650, OBART09G11680, OBART07G00310, OBART03G00470, OBART05G17310, OBART06G05930, OBART07G27360, OBART11G09950, OBART08G12680, EPlOBAG00000002357, OBART11G11690, EPlOBAG00000001360, OBART06G24470, OBART12G02410, OBART03G35920, OBART03G41860, OBART11G21930, OBART01G05260, OBART12G17300, OBART01G14630, OBART04G17650, OBART02G09690, OBART02G37280, OBART07G00720,
OBART04G00530, OBART06G25630, OBART02G14050, OBART10G11490, OBART11G15180, OBART02G38360, OBART02G16710, OBART08G18430, OBART01G25700, EPlOBAG00000002814, OBART03G14270, OBART02G10080, OBART03G28150, OBART09G06240, OBART03G00830, OBART04G12500, OBART08G02500, OBART08G12250, OBART01G38510, OBART02G26990, OBART02G17440, OBART12G07740, OBART12G17280, OBART06G01330, OBART12G19230,
OBART10G14880, OBART08G07020, OBART08G04440, OBART02G34970, OBART03G06940, OBART03G08250, OBART02G01570, OBART05G16000, OBART11G14440, OBART02G28780, OBART12G19260, OBART10G03800, OBART05G01670, OBART03G12160, OBART03G29780, OBART12G11020, OBART06G11110, OBART04G24470, OBART05G05290, OBART01G13840, OBART06G05550, OBART03G36520, OBART02G16230, OBART07G11990, OBART02G13510,
OBART03G32270, OBART09G05230, OBART12G07390, OBART07G08150, OBART04G14550, OBART12G18160, OBART06G01430, OBART09G10610, OBART07G17340, OBART02G07760, OBART11G08090, OBART03G16960, OBART02G32000, OBART04G30380, OBART12G19540, OBART05G25580, OBART01G06760, OBART04G22540, OBART09G17990, OBART07G16800, OBART01G17730, OBART07G06060, OBART05G13190, OBART10G18320, OBART09G07450,
EPlOBAG00000000008, OBART08G16520, OBART04G16650, OBART12G17470, EPlOBAG00000001977, OBART10G07850, OBART03G39020, OBART09G16070, OBART09G12350, EPlOBAG00000000452, OBART11G14540, OBART09G12720, OBART02G09580, OBART02G02000, OBART01G20870, OBART02G35270, OBART05G17830, OBART06G22210, OBART11G03730, OBART11G17230, OBART04G07620, OBART01G45510, OBART02G18450, OBART03G04220, OBART09G00700,
OBART01G20610, OBART07G12580, OBART08G18050, OBART05G24820, OBART09G01130, OBART01G16730, OBART04G08200, OBART04G11080, OBART07G22780, OBART04G08640, OBART02G02050, OBART03G03180, OBART04G24750, OBART01G07850, PFK, OBART03G07000, OBART10G08600, OBART03G14400, OBART03G24930, OBART01G11340, OBART05G24710, OBART05G16520, OBART01G27890, OBART10G05550, OBART09G03240,
OBART11G12170, OBART03G07240, OBART07G02780, EPlOBAG00000001369, EPlOBAG00000002685, OBART04G16050, OBART08G02710, OBART02G12790, OBART04G28150, OBART12G07920, EPlOBAG00000002192, EPlOBAG00000002813, OBART04G19860, OBART07G20650, OBART05G12060, OBART08G11850, OBART05G20670, EPlOBAG00000001411, OBART08G20120, OBART08G21930, OBART11G19850, OBART03G32520, OBART09G10880, OBART09G00760, OBART07G09030,
OBART02G27980, OBART06G27460, OBART07G15570, OBART08G15470, OBART02G27750, OBART11G14940, OBART06G05590, OBART05G04450, OBART09G20540, OBART10G09990, OBART10G15570, OBART06G06070, OBART12G13530, EPlOBAG00000002785, OBART01G38880, OBART03G10140, OBART01G17570, EPlOBAG00000000731, OBART01G29290, EPlOBAG00000000646, OBART04G10450, OBART04G14560, OBART07G21830, OBART12G16790, OBART07G06050,
OBART12G07530, OBART06G08480, OBART05G20300, OBART02G21030, OBART08G13710, OBART08G17180, OBART03G15840, OBART02G15090, OBART03G17670, OBART08G06650, OBART10G17370, OBART04G15820, OBART01G05740, OBART01G24670, OBART11G16260, OBART07G18960, OBART02G23290, OBART01G21840, OBART08G02320, OBART03G12110, OBART03G41540, OBART06G15980, OBART03G40010, OBART04G13090, OBART07G25590,
OBART06G02800, OBART09G00910, OBART08G10350, OBART01G42600, OBART02G09700, OBART07G20670, OBART04G14310, OBART03G39910, OBART12G12260, OBART07G05710, OBART06G05430, OBART08G23090, OBART09G09550, OBART02G30960, OBART12G16980, OBART09G07840, EPlOBAG00000002798, OBART03G16390, OBART01G19360, OBART08G07460, OBART06G05300, OBART12G10530, OBART07G21000, OBART05G15030, OBART07G04470,
OBART12G16550, OBART08G10520, OBART05G23660, EPlOBAG00000002391, OBART02G01790, OBART08G10320, OBART07G27510, OBART11G17940, OBART08G02990, OBART07G15170, OBART03G06840, OBART01G38790, OBART06G02090, OBART05G17280, OBART04G22060, OBART02G20690, OBART05G16550, OBART12G17800, OBART11G02140, OBART10G14860, OBART04G28360, OBART02G01530, OBART09G20550, OBART06G15950, OBART10G16650,
EPlOBAG00000002499, OBART01G30830, OBART12G02700, OBART06G25400, OBART11G01910, OBART03G19290, OBART08G05990, OBART12G04170, OBART01G25130, OBART05G01650, OBART09G18810, OBART10G07270, OBART02G14550, OBART06G16380, OBART09G18260, OBART03G35980, OBART06G15710, OBART01G21370, OBART11G23630, OBART01G44020, OBART12G12930, OBART02G15420, OBART09G19480, OBART08G14280, OBART01G30880,
OBART06G23000, OBART04G26380, OBART08G05090, OBART03G25580, OBART07G18160, OBART08G00140, OBART01G14740, OBART05G26750, OBART06G07870, OBART02G10700, OBART05G18500, OBART02G09730, OBART10G18030, OBART09G13970, OBART07G05120, OBART05G17360, OBART06G08890, OBART08G06020, OBART01G13510, OBART12G11510, OBART01G08340, OBART03G17810, OBART09G13740, OBART02G16590, OBART08G04910,
OBART02G05870, OBART06G15930, EPlOBAG00000001893, OBART03G39440, OBART02G04120, OBART04G29130, OBART10G13940, OBART06G20380, OBART05G24090, OBART01G11510, OBART05G15420, OBART09G03070, OBART09G03120, OBART07G07180, OBART05G00630, OBART10G02360, OBART05G20710, OBART01G00050, OBART03G29570, OBART03G26560, OBART08G00830, OBART08G09810, OBART10G13080, OBART06G11320, OBART02G33680,
OBART02G18840, OBART10G13180, OBART05G04540, OBART07G14260, OBART11G20310, OBART01G02820, OBART04G09110, OBART04G11640, OBART04G00670, OBART05G16490, OBART05G15830, OBART09G07650, OBART06G24140, OBART04G15880, OBART11G21790, OBART01G15360, OBART01G23950, OBART01G13270, OBART11G15440, OBART06G11720, OBART02G13150, OBART10G10390, OBART02G09090, OBART05G15760, OBART08G06750,
OBART06G11260, OBART08G15760, OBART06G06800, OBART02G26200, EPlOBAG00000000179, OBART04G22510, OBART06G12330, OBART08G22690, OBART04G27830, OBART11G03910, OBART11G18250, OBART06G07040, OBART12G04890, OBART12G18000, OBART03G08550, OBART01G19660, OBART07G08490, OBART10G08080, OBART10G04130, OBART04G23680, OBART06G09350, OBART08G21810, OBART01G11650, OBART08G15930, OBART09G13120,
OBART07G24530, OBART07G16820, EPlOBAG00000002793, OBART03G06780, OBART02G34850, EPlOBAG00000000467, OBART01G34200, OBART11G18670, OBART01G22630, OBART01G04800, OBART04G22260, OBART03G01240, OBART09G03440, OBART12G18380, OBART07G12680, OBART03G36680, OBART04G15450, OBART10G17270, OBART01G42950, OBART05G19120, OBART03G23160, OBART01G00010, OBART01G05850, OBART06G20630, OBART03G34000,
OBART02G16600, OBART12G05520, OBART12G06260, OBART05G09320, OBART03G24080, OBART09G19500, OBART08G00120, OBART06G18030, OBART06G01230, OBART07G01280, EPlOBAG00000002705, OBART11G10980, OBART07G08520, OBART03G30740, OBART02G03860, OBART02G11090, OBART03G37120, OBART02G30980, OBART03G40760, OBART08G08800, OBART07G00260, OBART05G20680, OBART10G12970, OBART11G04950, OBART09G15410,
OBART01G45720, OBART03G14970, OBART06G09010, OBART09G00730, OBART08G03850, OBART03G05250, OBART10G07150, OBART01G22730, OBART05G04720, OBART03G11190, OBART06G26280, OBART02G09310, OBART01G10710, OBART07G26330, OBART06G14700, OBART05G02220, OBART11G11400, OBART01G41580, OBART03G27580, OBART10G16640, OBART11G21040, EPlOBAG00000000194, EPlOBAG00000001353, OBART11G03650, OBART11G03460,
OBART09G03410, OBART10G15520, OBART01G00210, EPlOBAG00000000713, OBART06G08220, OBART09G20450, OBART01G37100, OBART02G13910, OBART10G10260, OBART05G27090, OBART04G13550, OBART05G09650, OBART10G17050, OBART02G13750, OBART11G01000, OBART05G09500, OBART05G02070, OBART08G14050, OBART05G15720, OBART07G17770, OBART01G19230, OBART10G14760, OBART01G40440, OBART08G13220, OBART12G18960,
OBART04G02480, OBART01G20200, OBART05G03970, OBART12G02370, OBART08G18900, OBART12G10870, OBART02G02060, OBART05G24470, OBART11G18060, OBART04G28420, OBART11G17050, OBART10G15880, OBART01G23810, OBART08G04830, OBART01G27350, OBART05G16730, OBART03G01330, OBART04G30690, OBART02G00520, OBART12G17560, OBART03G26690, OBART04G20700, OBART07G09060, OBART01G43700, OBART03G06540,
EPlOBAG00000000516, OBART03G13750, OBART06G08530, OBART12G18540, OBART08G10600, OBART03G37130, OBART08G04860, OBART03G24440, OBART07G05510, OBART02G16610, EPlOBAG00000002432, OBART07G25660, OBART12G01100, OBART08G08140, OBART01G34770, OBART06G11380, OBART08G01950, OBART06G10090, OBART11G09980, EPlOBAG00000001056, OBART11G11650, EPlOBAG00000001211, OBART03G35720, OBART07G18040, OBART04G09510,
PFP-ALPHA, OBART09G07660, OBART01G02490, OBART07G15720, OBART08G02750, OBART06G05690, OBART08G09900, EPlOBAG00000002280, OBART01G12990, OBART03G27270, OBART01G25090, OBART09G19930, EPlOBAG00000001921, OBART02G20270, OBART07G01960, OBART03G27090, OBART03G00820, OBART10G00470, EPlOBAG00000000590, OBART04G11360, OBART05G10380, OBART04G11560, OBART07G15500, OBART07G02090, OBART07G00780,
OBART02G07260, OBART01G26220, OBART07G15830, OBART10G01990, OBART01G34360, OBART07G04770, OBART12G03290, OBART04G02280, OBART07G16140, OBART02G07270, OBART05G10650, OBART11G03740, OBART07G20160, OBART01G17550, OBART05G27430, OBART08G10810, OBART08G01550, OBART09G14340, OBART08G13750, OBART01G07970, OBART05G18290, OBART01G13570, OBART05G00430, OBART07G22180, OBART05G21540,
OBART06G20850, OBART03G19380, OBART12G07100, OBART09G19120, EPlOBAG00000001421, OBART03G39310, OBART10G15510, OBART04G01790, OBART05G05790, OBART07G09640, OBART10G03440, OBART03G40920, OBART12G15270, OBART04G27980, OBART11G06690, EPlOBAG00000002459, OBART12G03970, OBART08G09700, OBART12G07830, OBART03G28250, OBART01G12210, OBART03G40120, OBART07G00460, OBART01G00140, OBART10G18950,
OBART05G11530, OBART05G13850, OBART02G07900, OBART03G15700, OBART03G00070, OBART04G18230, OBART01G09970, OBART04G11600, OBART01G36460, OBART08G15750, OBART02G00780, OBART03G08600, OBART07G23020, OBART02G17020, OBART10G11720, OBART04G07100, OBART03G35910, OBART07G04920, OBART04G10030, OBART05G19590, OBART07G17580, OBART01G44280, OBART07G23630, OBART02G16480, OBART01G10510,
OBART06G22680, OBART01G23800, OBART07G25310, OBART07G06010, OBART11G01440, OBART01G19870, OBART02G16550, OBART08G07580, OBART03G25280, OBART04G15590, OBART05G24790, OBART02G30740, OBART07G10300, OBART02G13920, OBART07G01010, OBART02G09050, OBART01G34430, OBART01G12690, OBART12G16030, OBART10G17510, OBART10G15340, OBART02G10990, OBART12G14190, OBART09G19620, OBART05G23080,
OBART06G00230, OBART02G15650, OBART03G25560, OBART03G16430, OBART06G14720, OBART08G07030, OBART01G16300, OBART10G14460, OBART12G17610, OBART10G05000, OBART03G24260, OBART02G21240, OBART04G00510, OBART11G00500, OBART06G01350, OBART02G34330, OBART12G15460, OBART06G24050, OBART09G03030, OBART07G09960, OBART08G02690, OBART03G38960, OBART03G00080, OBART03G06760, OBART02G36580,
OBART04G08340, OBART01G12560, OBART08G03420, OBART05G22920, OBART03G37270, OBART03G20390, OBART10G08640, OBART06G01210, OBART10G01800, OBART01G34950, OBART12G14120, OBART07G03390, OBART01G29910, OBART01G23310, OBART05G13810, OBART10G18280, OBART10G16270, OBART08G07350, OBART01G40540, OBART05G27910, OBART02G05210, OBART01G09320, OBART10G02020, OBART08G00850, OBART11G03620,
OBART03G08730, OBART07G07840, OBART01G36940, OBART02G20800, OBART11G17510, OBART01G08140, OBART03G17780, OBART05G12080, OBART08G07870, OBART12G13510, OBART04G20560, OBART08G09800, OBART06G14030, OBART05G15690, OBART12G07970, OBART06G05530, OBART07G04520, OBART04G04800, OBART04G19620, OBART08G23980, OBART12G10830, OBART03G17330, OBART12G01090, OBART11G18280, OBART10G03090,
OBART03G16660, OBART08G12010, OBART10G14370, OBART02G12970, OBART03G35440, OBART12G12230, OBART09G17600, OBART09G20520, OBART05G19160, OBART05G22330, OBART01G02660, OBART08G07590, OBART06G03620, OBART07G08600, OBART10G18820, OBART05G16680, OBART07G13650, OBART04G01260, OBART04G02710, OBART08G21380, OBART03G09900, OBART10G15730, OBART07G22000, OBART05G04280, OBART06G25650,
OBART04G17290, OBART07G13760, OBART01G30280, OBART09G19270, OBART01G33170, OBART03G39870, OBART09G00930, OBART04G10520, OBART10G10250, OBART03G14830, OBART01G02810, OBART12G17920, OBART06G15210, OBART07G08510, OBART09G15560, OBART07G11190, OBART04G13580, OBART02G33740, EPlOBAG00000000854, EPlOBAG00000002491, OBART03G32770, OBART06G19020, OBART06G09370, OBART09G18980, OBART09G16300,
OBART01G33320, OBART08G07860, OBART03G04800, OBART06G01020, OBART02G04160, EPlOBAG00000002289, OBART03G24900, OBART05G23440, OBART06G23980, OBART12G17930, OBART04G05150, OBART01G20210, OBART08G06430, OBART11G10760, OBART03G12840, OBART02G09850, OBART03G36540, OBART01G03570, OBART11G04580, OBART11G22880, OBART08G07310, OBART02G14910, OBART07G26780, OBART01G05090, OBART01G11070,
OBART08G16120, OBART02G16140, OBART02G18860, OBART03G15430, OBART01G18350, OBART05G22480, OBART12G06860, OBART10G02300

Regulon: OBART06G07710 targets
